Organism: Dyella solisilvae. Proteins placed by automatic annotation (unreviewed entries).

Sub-pathway: L-glutamate from L-proline
Step 2 of 2: L-glutamate gamma-semialdehyde dehydrogenase (EC 1.2.1.88); proline dehydrogenase (EC 1.5.5.2). Genes: DVT68_08925 (A0A370K7L2)
  L-glutamate 5-semialdehyde + NAD(+) + H2O = L-glutamate + NADH + 2 H(+) [RHEA:30235]
  L-proline + a quinone = (S)-1-pyrroline-5-carboxylate + a quinol + H(+) [RHEA:23784]

Pathway: L-proline degradation into L-glutamate (amino-acid degradation) in Dyella solisilvae.
